Organism: Brassica napus
Source: MapMan bin assignment (PLAZA 5.0)

Genes assigned to this bin (3):
- A04p29390
- C04p09180
- C04p20050

MapMan bin: Enzyme classification > EC_2 transferases > EC_2.6 transferase transferring nitrogenous group
Identifier: 50.2.6
Parent bin: Enzyme classification > EC_2 transferases
